Organism: Acinetobacter silvestris. Proteins placed by automatic annotation (unreviewed entries).

Sub-pathway: L-leucine from 3-methyl-2-oxobutanoate
Step 1 of 4: 2-isopropylmalate synthase (EC 2.3.3.13). Genes: leuA (B9T28_10930, A0A1Y3CFM0)
  3-methyl-2-oxobutanoate + acetyl-CoA + H2O = (2S)-2-isopropylmalate + CoA + H(+) [RHEA:21524]
Step 2 of 4: 3-isopropylmalate dehydratase (EC 4.2.1.33). Genes: leuD (B9T28_00090, A0A1Y3CIY7), leuC (B9T28_00095, A0A1Y3CM68)
  (2R,3S)-3-isopropylmalate = (2S)-2-isopropylmalate [RHEA:32287]
Step 3 of 4: 3-isopropylmalate dehydrogenase (EC 1.1.1.85). Genes: leuB (B9T28_00080, A0A1Y3CKV4)
  (2R,3S)-3-isopropylmalate + NAD(+) = 4-methyl-2-oxopentanoate + CO2 + NADH [RHEA:32271]
Step 4 of 4: branched-chain-amino-acid transaminase (EC 2.6.1.42). Genes: ilvE (B9T28_01630, A0A1Y3CME0)
  L-leucine + 2-oxoglutarate = 4-methyl-2-oxopentanoate + L-glutamate [RHEA:18321]
  L-valine + 2-oxoglutarate = 3-methyl-2-oxobutanoate + L-glutamate [RHEA:24813]
  L-isoleucine + 2-oxoglutarate = (S)-3-methyl-2-oxopentanoate + L-glutamate [RHEA:24801]

Pathway: L-leucine biosynthesis (amino-acid biosynthesis) in Acinetobacter silvestris.
